MapMan bin: RNA processing > pre-mRNA splicing > U12-type-intron-specific minor spliceosome > splicing factor (RGH3)
Species: Brachypodium distachyon
Database: MapMan bin assignment (PLAZA 5.0)
Identifier: 16.2.4.3
Parent bin: RNA processing > pre-mRNA splicing > U12-type-intron-specific minor spliceosome

Genes assigned to this bin (1):
- LOC100829010 (zinc finger CCCH domain-containing protein 16)
